Predicted complex GLB1L3-UQCRQ
Organism: Homo sapiens
Complex Portal accession: CPX-12920

Components:
1. UQCRQ (Cytochrome b-c1 complex subunit 8, UniProt O14949)
2. GLB1L3 (Beta-galactosidase-1-like protein 3, UniProt Q8NCI6)

hu.MAP: huMAP3_05463.1
Evidence: machine learning method evidence used in automatic assertion (ECO:0008004)